Guanine degradation in Diplocarpon coronariae

Class: Purine metabolism. Proteins placed by automatic annotation (unreviewed entries).

Sub-pathway: xanthine from guanine
Step 1 of 1: guanine deaminase (EC 3.5.4.3). Genes: B2J93_8693 (A0A218YXC6)
  guanine + H2O + H(+) = xanthine + NH4(+) [RHEA:14665]
